EMBL GEMs Frankia elaeagni BMG5 12: Oxidative Phosphorylation
Organism: Frankia elaeagni BMG5 12
16 reactions and 23 genes.
The model file names no subsystems; reactions are grouped by the subsystem or pathway that their identifiers have in BiGG, VMH, KEGG or MetaCyc, so a group may be only a fragment of its pathway.

1. Cytochrome oxidase bd (ubiquinol-8: 2 protons) (periplasm)
   2 H+ [cytosol] + 0.5 O2 [cytosol] + Ubiquinol-8 [cytosol] → H2O [cytosol] + Ubiquinone-8 [cytosol] + 2 H+ [periplasm]
   Genes: WP_018639020.1 and WP_084692303.1

2. Formate dehydrogenase (quinone-8: 2 protons), EC 1.2.2.1
   Formate [cytosol] + 3 H+ [cytosol] + Ubiquinone-8 [cytosol] → CO2 [cytosol] + Ubiquinol-8 [cytosol] + 2 H+ [extracellular space]
   Genes: WP_018638646.1

3. Glucose dehydrogenase (ubiquinone-8 as acceptor) (periplasm)
   Ubiquinone-8 [cytosol] + D-Glucose [periplasm] + H2O [periplasm] → Ubiquinol-8 [cytosol] + D-Gluconate [periplasm] + H+ [periplasm]
   Genes: WP_018638320.1

4. L-Lactate dehydrogenase (ubiquinone), EC 1.1.2.3
   L-Lactate + Ubiquinone-8 → Pyruvate + Ubiquinol-8  (cytosol)
   Genes: WP_018638409.1

5. L-Lactate dehydrogenase (menaquinone), EC 1.1.2.3
   L-Lactate + Menaquinone 8 → Menaquinol 8 + Pyruvate  (cytosol)
   Genes: WP_018638409.1

6. NADH dehydrogenase (menaquinone-8 & 0 protons)
   H+ + Menaquinone 8 + NADH → Menaquinol 8 + NAD+  (cytosol)
   Genes: WP_035740160.1

7. NADH dehydrogenase (ubiquinone-8 )
   H+ + NADH + Ubiquinone-8 → NAD+ + Ubiquinol-8  (cytosol)
   Genes: WP_035740160.1

8. NADPH Quinone Reductase (Ubiquinone-8)
   H+ + NADPH + Ubiquinone-8 → NADP+ + Ubiquinol-8  (cytosol)
   Genes: WP_018636625.1 or WP_018637946.1

9. NAD transhydrogenase, EC 1.6.1.3
   NAD+ + NADPH → NADH + NADP+  (cytosol)
   Genes: WP_026310530.1

10. Nitrite Reductase (NADH), EC 1.7.1.4
   5 H+ + 3 NADH + Nitrite → 2 H2O + 3 NAD+ + Ammonium  (cytosol)
   Genes: WP_018635982.1 and WP_035740286.1 and WP_035741536.1

11. QRr
   H+ + NADPH + Ubiquinone → NADP+ + Ubiquinol  (cytosol)
   Genes: WP_018636212.1

12. Thioredoxin reductase (NADPH), EC 1.8.1.9
   H+ + NADPH + Oxidized thioredoxin → NADP+ + Reduced thioredoxin  (cytosol)
   Genes: WP_018636670.1 or WP_018638696.1 or WP_026310713.1

13. CYO1a
   2 H+ [cytosol] + 2 Ferricytochrome c [cytosol] + Ubiquinol [cytosol] → 2 H+ [extracellular space] + 2 Ferrocytochrome c C42H53FeN8O6S2 [cytosol] + Ubiquinone [cytosol]
   Genes: WP_018635835.1 and WP_018635836.1 and WP_051102459.1

14. CYO1b
   0.5 O2 + 2 Ferrocytochrome c C42H53FeN8O6S2 → H2O + 2 Ferricytochrome c  (cytosol)
   Genes: WP_018634551.1 and WP_018635833.1 and WP_018640368.1 and WP_051102453.1

15. NADH dehydrogenase (demethylmenaquinone-8 & 0 protons)
   2-Demethylmenaquinone 8 + H+ + NADH → 2-Demethylmenaquinol 8 + NAD+  (cytosol)
   Genes: WP_035740160.1

16. Trimethylamine N-oxide reductase (demethylmenaquinol 8)
   2-Demethylmenaquinol 8 [cytosol] + H+ [extracellular space] + Trimethylamine N-oxide [extracellular space] → 2-Demethylmenaquinone 8 [cytosol] + H2O [extracellular space] + Trimethylamine [extracellular space]

Genes: WP_018635835.1, WP_018635836.1, WP_051102459.1, WP_018634551.1, WP_018635833.1, WP_018640368.1, WP_051102453.1, WP_018639020.1, WP_084692303.1, WP_018638646.1, WP_018638320.1, WP_018638409.1, WP_035740160.1, WP_018636625.1, WP_018637946.1, WP_026310530.1, WP_018635982.1, WP_035740286.1, WP_035741536.1, WP_018636212.1, WP_018636670.1, WP_018638696.1, WP_026310713.1